EMBL GEMs Mycoplasma flocculare ATCC 27399 Ms42: Butanoate metabolism
Organism: Mycoplasma flocculare ATCC 27399 Ms42
3 reactions and 1 gene.
The model file names no subsystems; reactions are grouped by the subsystem or pathway that their identifiers have in BiGG, VMH, KEGG or MetaCyc, so a group may be only a fragment of its pathway.

1. Butyrate kinase, EC 2.7.2.7
   ATP + Butyrate (n-C4:0) -> ADP + Butanoyl phosphate  (cytosol)

2. Phosphate butyryltransferase, EC 2.3.1.19
   Butanoyl-CoA + Phosphate <-> CoA + Butanoyl phosphate  (cytosol)
   Genes: WP_002557639.1

3. HCO3 equilibration reaction, EC 4.2.1.1
   CO2 + H2O <-> H+ + Bicarbonate  (cytosol)
   Genes: none (spontaneous)